Organism: Chenopodium quinoa
Source: MapMan bin assignment (MapMan store resource 546)

Genes assigned to this bin (4):
aur62014825-ra, aur62017020-ra, aur62019422-ra, aur62034296-ra

MapMan bin: Cell wall organisation > pectin > rhamnogalacturonan I > modification and degradation > glycosyltransferase (MUCI70)
Identifier: 21.3.2.2.6
Parent bin: Cell wall organisation > pectin > rhamnogalacturonan I > modification and degradation
